GMP biosynthesis via salvage pathway in Bradyrhizobium rifense

Class: Purine metabolism. Proteins placed by automatic annotation (unreviewed entries).

Sub-pathway: GMP from guanine
Step 1 of 1: hypoxanthine phosphoribosyltransferase (EC 2.4.2.8); xanthine phosphoribosyltransferase (EC 2.4.2.22). Genes: gpt (FXB40_16135, A0A5D3KIQ5)
  IMP + diphosphate = hypoxanthine + 5-phospho-alpha-D-ribose 1-diphosphate [RHEA:17973]
  GMP + diphosphate = guanine + 5-phospho-alpha-D-ribose 1-diphosphate [RHEA:25424]
  XMP + diphosphate = xanthine + 5-phospho-alpha-D-ribose 1-diphosphate [RHEA:10800]
